A KEGG organism pathway
Organism: Bufo bufo (common toad) (Eukaryotes > Animals > Amphibians > Anura)
Genes are placed on KEGG's reference pathway by orthology. The organism may not use every step.

Reaction sequence 1:
1. Choline => Betaine aldehyde. Choline + Acceptor <=> Betaine aldehyde + Reduced acceptor (R01025, EC 1.1.99.1). Catalysed by choline dehydrogenase: CHDH (120979494).
2. Betaine aldehyde => Betaine. Betaine aldehyde + NAD+ + H2O <=> Betaine + NADH + 2 H+ (R02565, EC 1.2.1.8). Catalysed by aldehyde dehydrogenase family 7 member A1: ALDH7A1 (120988479). Alternatively: Betaine aldehyde + NADP+ + H2O <=> Betaine + NADPH + 2 H+ (R02566, EC 1.2.1.8). Catalysed by aldehyde dehydrogenase family 7 member A1: ALDH7A1.

Reaction sequence 2:
1. Glycine + Lipoylprotein <=> [Protein]-S8-aminomethyldihydrolipoyllysine + CO2 (R03425, EC 1.4.4.2). Catalysed by glycine cleavage system P protein (glycine dehydrogenase): GLDC (120989207).
2. [Protein]-S8-aminomethyldihydrolipoyllysine + Tetrahydrofolate <=> Dihydrolipoylprotein + 5,10-Methylenetetrahydrofolate + Ammonia (R04125, EC 2.1.2.10). Catalysed by glycine cleavage system T protein (aminomethyltransferase): AMT (120978992).
3. Dihydrolipoylprotein => Lipoylprotein. Dihydrolipoylprotein + NAD+ <=> Lipoylprotein + NADH + H+ (R03815, EC 1.8.1.4). Catalysed by dihydrolipoyl dehydrogenase: DLD (120982375).
4. From the substrate of step 2: Glycine + Tetrahydrofolate => Ammonia + 5,10-Methylenetetrahydrofolate. Glycine + Tetrahydrofolate + NAD+ <=> 5,10-Methylenetetrahydrofolate + Ammonia + CO2 + NADH + H+ (R01221, EC 1.4.1.27). Catalysed by glycine cleavage system P protein (glycine dehydrogenase): GLDC; dihydrolipoyl dehydrogenase: DLD; glycine cleavage system T protein (aminomethyltransferase): AMT; glycine cleavage system H protein: GCSH (120980853).

Reaction sequence 3:
1. Betaine => N,N-Dimethylglycine. Betaine + L-Homocysteine <=> N,N-Dimethylglycine + L-Methionine (R02821, EC 2.1.1.5). Catalysed by betaine-homocysteine S-methyltransferase: 120992415.
2. N,N-Dimethylglycine => Sarcosine. N,N-Dimethylglycine + Tetrahydrofolate + Electron-transferring flavoprotein <=> Sarcosine + 5,10-Methylenetetrahydrofolate + Reduced electron-transferring flavoprotein (R01565, EC 1.5.8.4). Catalysed by dimethylglycine dehydrogenase: DMGDH (120992414).
3. Sarcosine => Glycine. Sarcosine + Tetrahydrofolate + Electron-transferring flavoprotein <=> Glycine + 5,10-Methylenetetrahydrofolate + Reduced electron-transferring flavoprotein (R00611, EC 1.5.8.3). Catalysed by sarcosine dehydrogenase: SARDH (120978222).

Reaction sequence 4:
1. L-Serine + L-Homocysteine => L-Cystathionine. L-Serine + L-Homocysteine <=> L-Cystathionine + H2O (R01290, EC 4.2.1.22). Catalysed by cystathionine beta-synthase: CBS (120994288).
2. L-Cystathionine <=> L-Cysteine. L-Cystathionine + H2O <=> L-Cysteine + Ammonia + 2-Oxobutanoate (R01001, EC 4.4.1.1). Catalysed by cystathionine gamma-lyase: CTH (120978816).

Reaction sequence 5:
1. L-Arginine => Guanidinoacetate. L-Arginine + Glycine <=> L-Ornithine + Guanidinoacetate (R00565, EC 2.1.4.1). Catalysed by glycine amidinotransferase: 120985854, 120985861.
2. Guanidinoacetate => Creatine. S-Adenosyl-L-methionine + Guanidinoacetate <=> S-Adenosyl-L-homocysteine + Creatine (R01883, EC 2.1.1.2). Catalysed by guanidinoacetate N-methyltransferase: GAMT (120989441).
3. Creatine => Phosphocreatine. ATP + Creatine <=> ADP + Phosphocreatine (R01881, EC 2.7.3.2). Catalysed by creatine kinase: CKB (120981705), CKMT1A (120985889); creatine kinase M-type: CKM (120984654).
4. Phosphocreatine => Creatinine. Phosphocreatine <=> Creatinine + Orthophosphate (R07420). Non-enzymatic.

Reaction sequence 6 (genes listed for only part of it):
1. Betaine => N,N-Dimethylglycine. Reaction R13016. No gene is listed for this step.
2. N,N-Dimethylglycine => Sarcosine. Reaction R01565 (DMGDH), as in step 2 of reaction sequence 3.
3. Sarcosine => Glycine. Sarcosine + H2O + Oxygen <=> Glycine + Formaldehyde + Hydrogen peroxide (R00610, EC 1.5.3.1). Catalysed by sarcosine oxidase / L-pipecolate oxidase: PIPOX (120994682).
4. Glycine <=> L-Serine. 5,10-Methylenetetrahydrofolate + Glycine + H2O <=> Tetrahydrofolate + L-Serine (R00945, EC 2.1.2.1). Catalysed by glycine hydroxymethyltransferase: SHMT2 (120996050), SHMT1 (121007510).
5. L-Serine => Pyruvate. L-Serine <=> Pyruvate + Ammonia (R00220, EC 4.3.1.17, 4.3.1.19). Catalysed by threonine dehydratase: 121004016; L-serine/L-threonine ammonia-lyase: 120988878, SDSL (120988879).

Reaction sequence 7 (genes listed for only part of it):
1. 3-Phospho-D-glycerate <=> 3-Phosphonooxypyruvate. Reaction R01513. No gene is listed for this step.
2. 3-Phosphonooxypyruvate <=> O-Phospho-L-serine. O-Phospho-L-serine + 2-Oxoglutarate <=> 3-Phosphonooxypyruvate + L-Glutamate (R04173, EC 2.6.1.52). Catalysed by phosphoserine aminotransferase: PSAT1 (120989133).
3. O-Phospho-L-serine => L-Serine. O-Phospho-L-serine + H2O <=> L-Serine + Orthophosphate (R00582, EC 3.1.3.3). Catalysed by phosphoserine phosphatase: PSPH (120995536).

Further reactions:
L-Threonine <=> Glycine. L-Threonine <=> Glycine + Acetaldehyde (R00751, EC 4.1.2.48). Catalysed by threonine aldolase: 121004979, 121005806.
Glycine => Glyoxylate. Glycine + H2O + Oxygen <=> Glyoxylate + Ammonia + Hydrogen peroxide (R00366, EC 1.4.3.3). Catalysed by D-amino-acid oxidase: DAO (120988861).
Glycine <=> Sarcosine. S-Adenosyl-L-methionine + Glycine <=> S-Adenosyl-L-homocysteine + Sarcosine (R00367, EC 2.1.1.20). Catalysed by glycine N-methyltransferase: 120984424.
Glycine <=> L-2-Amino-3-oxobutanoic acid. Acetyl-CoA + Glycine <=> CoA + L-2-Amino-3-oxobutanoic acid (R00371, EC 2.3.1.29). Catalysed by glycine C-acetyltransferase: GCAT (120979203).
Aminoacetone => Methylglyoxal. Aminoacetone + H2O + Oxygen <=> Methylglyoxal + Ammonia + Hydrogen peroxide (R02529, EC 1.4.3.21, 1.4.3.4). Catalysed by monoamine oxidase: 120993689, 120994921, 120994922; primary-amine oxidase: 121003947, 121004187, 121005704.
Glycine <=> Glyoxylate. Glycine + 2-Oxoglutarate <=> Glyoxylate + L-Glutamate (R00372, EC 2.6.1.44). Catalysed by alanine-glyoxylate transaminase / (R)-3-amino-2-methylpropionate-pyruvate transaminase: AGXT2 (120992187); alanine-glyoxylate transaminase / serine-glyoxylate transaminase / serine-pyruvate transaminase: AGXT (120997693).
Glycine => 5-Aminolevulinate. Succinyl-CoA + Glycine <=> 5-Aminolevulinate + CoA + CO2 (R00830, EC 2.3.1.37). Catalysed by 5-aminolevulinate synthase: 120977249, ALAS1 (120979620).
Glycine <=> L-Allothreonine. L-Allothreonine <=> Glycine + Acetaldehyde (R06171, EC 4.1.2.48). Catalysed by threonine aldolase: 121004979, 121005806.
L-Threonine => 2-Oxobutanoate. L-Threonine <=> 2-Oxobutanoate + Ammonia (R00996, EC 4.3.1.19). Catalysed by threonine dehydratase: 121004016; L-serine/L-threonine ammonia-lyase: 120988878, SDSL.
L-Threonine => L-2-Amino-3-oxobutanoic acid. L-Threonine + NAD+ <=> L-2-Amino-3-oxobutanoic acid + NADH + H+ (R01465, EC 1.1.1.103). Catalysed by threonine 3-dehydrogenase: 120997192.
L-Serine <=> Hydroxypyruvate. L-Serine + Pyruvate <=> Hydroxypyruvate + L-Alanine (R00585, EC 2.6.1.51). Catalysed by alanine-glyoxylate transaminase / serine-glyoxylate transaminase / serine-pyruvate transaminase: AGXT.
L-Serine <=> Glycine. L-Serine + Glyoxylate <=> Hydroxypyruvate + Glycine (R00588, EC 2.6.1.45). Catalysed by alanine-glyoxylate transaminase / serine-glyoxylate transaminase / serine-pyruvate transaminase: AGXT.
L-Serine <=> D-Serine (R00589, EC 5.1.1.18). Catalysed by serine racemase: SRR (120994777).
L-Serine => L-Cysteine. L-Serine + Hydrogen sulfide <=> L-Cysteine + H2O (R00891, EC 4.2.1.22). Catalysed by cystathionine beta-synthase: CBS.
D-Glycerate <=> Hydroxypyruvate. D-Glycerate + NAD+ <=> Hydroxypyruvate + NADH + H+ (R01388, EC 1.1.1.81). Catalysed by glyoxylate/hydroxypyruvate reductase: GRHPR (120989323), 120989324.
D-Glycerate <=> Hydroxypyruvate. D-Glycerate + NADP+ <=> Hydroxypyruvate + NADPH + H+ (R01392, EC 1.1.1.79, 1.1.1.81). Catalysed by glyoxylate/hydroxypyruvate reductase: GRHPR, 120989324.
D-Glycerate => 2-Phospho-D-glycerate. D-Glycerate + ATP <=> 2-Phospho-D-glycerate + ADP (R08572, EC 2.7.1.165). Catalysed by glycerate 2-kinase: GLYCTK (120978974).
2-Phospho-D-glycerate <=> 3-Phospho-D-glycerate (R01518, EC 5.4.2.11). Catalysed by 2,3-bisphosphoglycerate-dependent phosphoglycerate mutase: PGAM2 (120986189), PGAM1 (121003429); bisphosphoglycerate/phosphoglycerate mutase: BPGM (121007153).

Compounds on the reference map, across all species:
CO2; Ammonia; Pyruvate; Glycine; Glyoxylate; L-Aspartate; L-Serine; L-Tryptophan; L-Cysteine; Tetrahydrofolate; 2-Oxobutanoate; Choline; 5,10-Methylenetetrahydrofolate; Hydroxypyruvate; L-Threonine; 3-Phospho-D-glycerate; Sarcosine; D-Glycerate; L-Homoserine; Creatine; 5-Aminolevulinate; L-Aspartate 4-semialdehyde; Methylglyoxal; Betaine aldehyde; Guanidinoacetate; 2-Phospho-D-glycerate; Betaine; D-Serine; 1,3-Diaminopropane; O-Phospho-L-serine; N,N-Dimethylglycine; O-Phospho-L-homoserine; [Protein]-S8-aminomethyldihydrolipoyllysine; Aminoacetone; Lipoylprotein; L-Cystathionine; Phosphatidylserine; Dihydrolipoylprotein; 4-Phospho-L-aspartate; (R)-1-Aminopropan-2-ol; 3-Phosphonooxypyruvate; L-2,4-Diaminobutanoate; L-2-Amino-3-oxobutanoic acid; L-Allothreonine; Ectoine; N(gamma)-Acetyldiaminobutyrate; 5-Hydroxyectoine; N(alpha)-Acetyl-L-2,4-diaminobutyrate; (2S,3S)-2-Acetamido-3-hydroxy-4-aminobutyrate; 4-Amino-L-allothreonine

This pathway is Glycine, serine and threonine metabolism - Bufo bufo (common toad).
KEGG pathway bbuf00260
Class: Metabolism > Amino acid metabolism

Serine is derived from 3-phospho-D-glycerate, an intermediate of glycolysis, and glycine is derived from serine. Threonine is an essential amino acid, which animals cannot synthesize. In bacteria and plants, threonine is derived from aspartate.

Modules complete in this genome:
Cysteine biosynthesis, homocysteine + serine => cysteine (M00338)
Creatine pathway (M00047)
Betaine biosynthesis, choline => betaine (M00555)
Glycine cleavage system (M00621)
Betaine metabolism, animals, betaine => glycine (M00974)

Related pathways:
Glycolysis / Gluconeogenesis; Citrate cycle (TCA cycle); Purine metabolism; Alanine, aspartate and glutamate metabolism; Cysteine and methionine metabolism; Valine, leucine and isoleucine biosynthesis; Arginine and proline metabolism; D-Amino acid metabolism; Glycerophospholipid metabolism; Sphingolipid metabolism; Pyruvate metabolism; Glyoxylate and dicarboxylate metabolism; Propanoate metabolism; Porphyrin metabolism; Sulfur metabolism
